Organism: Colletotrichum asianum. Proteins placed by automatic annotation (unreviewed entries).

Sub-pathway: dimethylallyl diphosphate from isopentenyl diphosphate
Step 1 of 1: isopentenyl-diphosphate Delta-isomerase (EC 5.3.3.2). Genes: GQ607_000889 (A0A8H3WQJ9)
  isopentenyl diphosphate = dimethylallyl diphosphate [RHEA:23284]

Pathway: dimethylallyl diphosphate biosynthesis (isoprenoid biosynthesis) in Colletotrichum asianum.
